A KEGG organism pathway
Organism: Ferrimonas lipolytica (Prokaryotes > Bacteria > other Gammaproteobacteria > Ferrimonas)
Derived from the reference map by orthology, which does not show that the pathway is active here.

Reaction sequence 1
Step 1: D-Fructose 6-phosphate => D-Glucosamine 6-phosphate. L-Glutamine + D-Fructose 6-phosphate <=> L-Glutamate + D-Glucosamine 6-phosphate (R00768, EC 2.6.1.16). Catalysed by glutamine---fructose-6-phosphate transaminase (isomerizing): glmS (HER31_15835).
Step 2: D-Glucosamine 6-phosphate <=> alpha-D-Glucosamine 1-phosphate. alpha-D-Glucosamine 1-phosphate <=> D-Glucosamine 6-phosphate (R02060, EC 5.4.2.10). Catalysed by phosphoglucosamine mutase: glmM (HER31_01790).
Step 3: alpha-D-Glucosamine 1-phosphate => N-Acetyl-alpha-D-glucosamine 1-phosphate. Acetyl-CoA + alpha-D-Glucosamine 1-phosphate <=> CoA + N-Acetyl-alpha-D-glucosamine 1-phosphate (R05332, EC 2.3.1.157). Catalysed by bifunctional UDP-N-acetylglucosamine pyrophosphorylase / glucosamine-1-phosphate N-acetyltransferase: glmU (HER31_15820).
Step 4: N-Acetyl-alpha-D-glucosamine 1-phosphate => UDP-N-acetyl-alpha-D-glucosamine. UTP + N-Acetyl-alpha-D-glucosamine 1-phosphate <=> Diphosphate + UDP-N-acetyl-alpha-D-glucosamine (R00416, EC 2.7.7.23). Catalysed by bifunctional UDP-N-acetylglucosamine pyrophosphorylase / glucosamine-1-phosphate N-acetyltransferase: glmU.
Step 5: UDP-N-acetyl-alpha-D-glucosamine => UDP-N-acetyl-3-(1-carboxyvinyl)-D-glucosamine. Phosphoenolpyruvate + UDP-N-acetyl-alpha-D-glucosamine <=> UDP-N-acetyl-3-(1-carboxyvinyl)-D-glucosamine + Orthophosphate (R00660, EC 2.5.1.7). Catalysed by UDP-N-acetylglucosamine 1-carboxyvinyltransferase: murA (HER31_13845).
Step 6: UDP-N-acetyl-3-(1-carboxyvinyl)-D-glucosamine => UDP-N-acetylmuramate. UDP-N-acetylmuramate + NAD+ <=> UDP-N-acetyl-3-(1-carboxyvinyl)-D-glucosamine + NADH + H+ (R03191, EC 1.3.1.98). Catalysed by UDP-N-acetylmuramate dehydrogenase: murB (HER31_16895). Alternatively: UDP-N-acetylmuramate + NADP+ <=> UDP-N-acetyl-3-(1-carboxyvinyl)-D-glucosamine + NADPH + H+ (R03192, EC 1.3.1.98). Catalysed by UDP-N-acetylmuramate dehydrogenase: murB.

Reaction sequence 2
Step 1: 1,6-Anhydro-N-acetyl-beta-muramate => N-Acetylmuramic acid 6-phosphate. ATP + 1,6-Anhydro-N-acetyl-beta-muramate + H2O <=> ADP + N-Acetylmuramic acid 6-phosphate (R12755, EC 2.7.1.170). Catalysed by anhydro-N-acetylmuramic acid kinase: HER31_12375.
Step 2: N-Acetylmuramic acid 6-phosphate => N-Acetylmuramate. N-Acetylmuramic acid 6-phosphate + H2O <=> N-Acetylmuramate + Orthophosphate (R11785, EC 3.1.3.105). Catalysed by N-acetyl-D-muramate 6-phosphate phosphatase: HER31_06890.
Step 3: N-Acetylmuramate => N-Acetylmuramic acid alpha-1-phosphate. N-Acetylmuramate + ATP <=> N-Acetylmuramic acid alpha-1-phosphate + ADP (R11024, EC 2.7.1.221). Catalysed by N-acetylmuramate 1-kinase: HER31_13495.
Step 4: N-Acetylmuramic acid alpha-1-phosphate => UDP-N-acetylmuramate. N-Acetylmuramic acid alpha-1-phosphate + UTP <=> UDP-N-acetylmuramate + Diphosphate (R11025, EC 2.7.7.99). Catalysed by N-acetyl-alpha-D-muramate 1-phosphate uridylyltransferase: HER31_13490.

Reaction sequence 3
Step 1: UDP-glucose => UDP-glucuronate. UDP-glucose + H2O + 2 NAD+ <=> UDP-glucuronate + 2 NADH + 2 H+ (R00286, EC 1.1.1.22). Catalysed by UDPglucose 6-dehydrogenase: HER31_10845.
Step 2: UDP-glucuronate <=> UDP-D-galacturonate (R01385, EC 5.1.3.6). Catalysed by UDP-glucuronate 4-epimerase: HER31_16515.

Reaction sequence 4 (genes listed for only part of it)
Step 1: alpha-D-Glucose => alpha-D-Glucose 6-phosphate. Reaction R01786 or R02189. No gene is listed for this step.
Step 2: alpha-D-Glucose 6-phosphate <=> D-Glucose 1-phosphate. D-Glucose 1-phosphate <=> alpha-D-Glucose 6-phosphate (R00959, EC 5.4.2.2). Catalysed by phosphoglucomutase: HER31_04175.
Step 3: D-Glucose 1-phosphate <=> UDP-glucose. UTP + D-Glucose 1-phosphate <=> Diphosphate + UDP-glucose (R00289, EC 2.7.7.9). Catalysed by UTP--glucose-1-phosphate uridylyltransferase: galU (HER31_09675).

Reaction sequence 5 (genes listed for only part of it)
Step 1: D-Mannose => D-Mannose 6-phosphate. Reaction R01326. No gene is listed for this step.
Step 2: D-Mannose 6-phosphate <=> D-Mannose 1-phosphate (R01818, EC 5.4.2.8). Catalysed by phosphomannomutase: HER31_17045.
Step 3: D-Mannose 1-phosphate <=> GDP-mannose. GTP + D-Mannose 1-phosphate <=> Diphosphate + GDP-mannose (R00885, EC 2.7.7.13). Catalysed by mannose-1-phosphate guanylyltransferase: HER31_17040.

Further reactions
  UDP-glucose <=> UDP-alpha-D-galactose (R00291, EC 5.1.3.2). Catalysed by UDP-glucose 4-epimerase: galE (HER31_10705).
  UDP-N-acetyl-alpha-D-glucosamine <=> UDP-N-acetyl-D-mannosamine (R00420, EC 5.1.3.14). Catalysed by UDP-N-acetylglucosamine 2-epimerase (non-hydrolysing): wecB (HER31_10785).
  N-Acetyl-D-glucosamine 6-phosphate => D-Glucosamine 6-phosphate. N-Acetyl-D-glucosamine 6-phosphate + H2O <=> D-Glucosamine 6-phosphate + Acetate (R02059, EC 3.5.1.25). Catalysed by N-acetylglucosamine-6-phosphate deacetylase: nagA (HER31_02980).
  N-Acetyl-D-glucosamine => N-Acetyl-D-glucosamine 6-phosphate. Protein N(pi)-phospho-L-histidine + N-Acetyl-D-glucosamine <=> Protein histidine + N-Acetyl-D-glucosamine 6-phosphate (R05199, EC 2.7.1.193). Catalysed by sugar PTS system EIIA component: crr (HER31_08335).
  N-Acetyl-D-glucosamine => N-Acetyl-alpha-D-glucosamine 1-phosphate. N-Acetyl-D-glucosamine + ATP <=> N-Acetyl-alpha-D-glucosamine 1-phosphate + ADP (R08968, EC 2.7.1.162, 2.7.1.-). Catalysed by N-acetylmuramate 1-kinase: HER31_13495.
  Chitobiose => N-Acetyl-D-glucosamine. Chitobiose + H2O <=> 2 N-Acetyl-D-glucosamine (R00022, EC 3.2.1.52). Catalysed by beta-N-acetylhexosaminidase: HER31_02975.
  N-Acetylmuramate => N-Acetylmuramic acid 6-phosphate. N-Acetylmuramate + Protein N(pi)-phospho-L-histidine <=> N-Acetylmuramic acid 6-phosphate + Protein histidine (R08559, EC 2.7.1.192). Catalysed by sugar PTS system EIIA component: crr.
  alpha-D-Glucose 6-phosphate <=> beta-D-Fructose 6-phosphate (R02740, EC 5.3.1.9). Catalysed by glucose-6-phosphate isomerase: pgi (HER31_00360).
  alpha-D-Glucose 6-phosphate <=> D-Fructose 6-phosphate (R13199, EC 5.3.1.9). Catalysed by glucose-6-phosphate isomerase: pgi.
  D-Fructose => D-Fructose 6-phosphate. ATP + D-Fructose <=> ADP + D-Fructose 6-phosphate (R00760, EC 2.7.1.4). Catalysed by fructokinase: HER31_01795.
  D-Glucose => alpha-D-Glucose 6-phosphate. Protein N(pi)-phospho-L-histidine + D-Glucose <=> Protein histidine + alpha-D-Glucose 6-phosphate (R02738, EC 2.7.1.199). Catalysed by sugar PTS system EIIA component: crr; glucose PTS system EIICB or EIICBA component: HER31_11210.

Compounds on the reference map, across all species
UDP-glucose; D-Glucose; UDP-N-acetyl-alpha-D-glucosamine; UDP-alpha-D-galactose; D-Fructose 6-phosphate; D-Fructose; GDP-mannose; D-Glucose 1-phosphate; CMP-N-acetylneuraminate; N-Acetyl-D-glucosamine; D-Mannose; UDP-glucuronate; D-Xylose; UDP-D-xylose; D-Glucuronate; UDP-N-acetyl-D-galactosamine; D-Arabinose; L-Arabinose; alpha-D-Glucose; N-Acetylneuraminate; D-Mannose 6-phosphate; GDP-L-fucose; D-Glucosamine; D-Galacturonate; D-Glucosamine 6-phosphate; N-Acetyl-D-glucosamine 6-phosphate; GDP-glucose; alpha-D-Galactose 1-phosphate; Chitin; ADP-glucose; CDP-glucose; UDP-D-galacturonate; D-Mannose 1-phosphate; N-Acetyl-D-mannosamine; alpha-D-Glucose 6-phosphate; Pectin; Chitosan; UDP-L-arabinose; GDP-D-mannuronate; alpha-D-Galactose; Ferricytochrome b5; Ferrocytochrome b5; L-Fucose; UDP-N-acetylmuramate; N-Acetyl-D-galactosamine; UDP-N-acetyl-D-mannosamine; CDP-4-dehydro-6-deoxy-D-glucose; GDP-4-dehydro-6-deoxy-D-mannose; UDP-apiose; Chitobiose; CDP-abequose; UDP-L-rhamnose; GDP-L-galactose; 1,4-beta-D-Xylan; Arabinan; N-Acetylmuramate; GDP-6-deoxy-D-talose; L-Fucose 1-phosphate; GDP-6-deoxy-D-mannose; N-Glycoloyl-neuraminate; CDP-3,6-dideoxy-D-glucose; CDP-3,6-dideoxy-D-mannose; CMP-N-glycoloylneuraminate; UDP-alpha-D-galactofuranose; beta-L-Arabinose 1-phosphate; 1-Phospho-alpha-D-galacturonate; UDP-4-dehydro-6-deoxy-D-glucose; N-Acetyl-D-mannosamine 6-phosphate; CDP-4-dehydro-3,6-dideoxy-D-glucose; N-Acetyl-alpha-D-glucosamine 1-phosphate; UDP-N-acetyl-2-amino-2-deoxy-D-glucuronate; UDP-2-acetamido-4-dehydro-2,6-dideoxyglucose; UDP-2-acetamido-4-amino-2,4,6-trideoxy-alpha-D-glucose; UDP-N-acetyl-3-(1-carboxyvinyl)-D-glucosamine; D-Glucuronate 1-phosphate; D-Glucosaminide; alpha-D-Glucosamine 1-phosphate; UDP-N-acetyl-D-mannosaminouronate; N-Acetylneuraminate 9-phosphate; D-Galactosamine 6-phosphate; UDP-6-sulfoquinovose; UDP-N-acetyl-D-galactosaminuronic acid; GDP-L-gulose; UDP-L-Ara4N; UDP-L-Ara4FN; UDP-L-Ara4O; Undecaprenyl phosphate alpha-L-Ara4FN; Undecaprenyl phosphate alpha-L-Ara4N; alpha-D-Arabinopyranose 1-phosphate; N-Acetylmuramic acid 6-phosphate; GDP-D-arabinopyranose; CDP-4-dehydro-3,6-dideoxy-D-glucose epimer; CDP-ascarylose; UDP-4-keto-rhamnose; N-Acetyl-alpha-D-galactosamine 1-phosphate; UDP-L-arabinofuranose; UDP-2,3-diacetamido-2,3-dideoxy-alpha-D-glucuronate; UDP-2,3-diacetamido-2,3-dideoxy-alpha-D-mannuronate; 1,6-Anhydro-N-acetyl-beta-muramate; UDP-2-acetamido-2,6-dideoxy-beta-L-arabino-hexos-4-ulose; UDP-4-amino-4,6-dideoxy-N-acetyl-beta-L-altrosamine; UDP-2,4-bis(acetamido)-2,4,6-trideoxy-beta-L-altropyranose; 2,4-Bis(acetamido)-2,4,6-trideoxy-beta-L-altropyranose; Pseudaminic acid; CMP-pseudaminic acid; UDP-N,N'-diacetylbacillosamine; UDP-2-acetamido-3-amino-2,3-dideoxy-alpha-D-glucuronate; UDP-2-acetamido-2-deoxy-alpha-D-ribo-hex-3-uluronate; N,N'-Diacetyllegionaminate; CMP-N,N'-diacetyllegionaminate; 2,4-Diacetamido-2,4,6-trideoxy-D-mannopyranose; GDP-4-amino-4,6-dideoxy-alpha-D-mannose; GDP-4-acetamido-4,6-dideoxy-alpha-D-mannose; 3-Deoxy-D-glycero-D-galacto-non-2-ulopyranosonate; N-Acetylmuramic acid alpha-1-phosphate; 3-Deoxy-D-glycero-D-galacto-non-2-ulopyranosonate 9-phosphate; CMP-3-deoxy-D-glycero-D-galacto-non-2-ulopyranosonate; alpha-D-Galactosamine 1-phosphate

This pathway is Amino sugar and nucleotide sugar metabolism - Ferrimonas lipolytica.
KEGG pathway fes00520
Class: Metabolism > Carbohydrate metabolism

Modules complete in this genome
  UDP-GlcNAc biosynthesis, prokaryotes, Fru-6P => UDP-GlcNAc (M00909)
  UDP-MurNAc biosynthesis, Fru-6P => UDP-MurNAc (M00995)
  UDP-GlcA/GalA biosynthesis, UDP-Glc => UDP-GlcA => UDP-GalA (M00999)
  UDP-MurNAc biosynthesis, anhMurNAc => UDP-MurNAc (M00996)

Related pathways
  Glycolysis / Gluconeogenesis; Pentose and glucuronate interconversions; Fructose and mannose metabolism; Galactose metabolism; Ascorbate and aldarate metabolism; Starch and sucrose metabolism; Lipopolysaccharide biosynthesis; Peptidoglycan biosynthesis
